# Lrp1
Organism: Mus musculus (translated from human by orthology)
Modification: phosphorylation
Evidence: text mining, prediction, high-throughput screens or automatic expansion of pathway diagrams; not curated as such by hand; the effect may be indirect

Proteins and sites reported downstream:
Gria1: Ser849 [REACH; PMID 28713245]
Rb1: Ser804 [REACH; PMID 26634655]